Guanine degradation in Tsukamurella tyrosinosolvens

Class: Purine metabolism. Proteins placed by automatic annotation (unreviewed entries).

Sub-pathway: xanthine from guanine
Step 1 of 1: guanine deaminase (EC 3.5.4.3). Genes: SAMN04489793_2465 (A0A1H4T2L8)
  guanine + H2O + H(+) = xanthine + NH4(+) [RHEA:14665]
